L-lysine biosynthesis via DAP pathway in Tsukamurella paurometabola DSM 20162

Class: Amino-acid biosynthesis. Proteins placed by automatic annotation (unreviewed entries).

Sub-pathway: (S)-tetrahydrodipicolinate from L-aspartate
Step 1 of 4: aspartate kinase (EC 2.7.2.4). Genes: Tpau_3982 (D5UN58)
  L-aspartate + ATP = 4-phospho-L-aspartate + ADP [RHEA:23776]
Step 2 of 4: aspartate-semialdehyde dehydrogenase (EC 1.2.1.11). Genes: asd (Tpau_3981, D5UN57)
  L-aspartate 4-semialdehyde + phosphate + NADP(+) = 4-phospho-L-aspartate + NADPH + H(+) [RHEA:24284]
Step 3 of 4: 4-hydroxy-tetrahydrodipicolinate synthase (EC 4.3.3.7). Genes: dapA (Tpau_1762, D5UMA0), dapA (Tpau_2135, D5UPJ0)
  L-aspartate 4-semialdehyde + pyruvate = (2S,4S)-4-hydroxy-2,3,4,5-tetrahydrodipicolinate + H2O + H(+) [RHEA:34171]
Step 4 of 4: 4-hydroxy-tetrahydrodipicolinate reductase (EC 1.17.1.8). Genes: dapB (Tpau_1756, D5UM94)
  (S)-2,3,4,5-tetrahydrodipicolinate + NAD(+) + H2O = (2S,4S)-4-hydroxy-2,3,4,5-tetrahydrodipicolinate + NADH + H(+) [RHEA:35323]
  (S)-2,3,4,5-tetrahydrodipicolinate + NADP(+) + H2O = (2S,4S)-4-hydroxy-2,3,4,5-tetrahydrodipicolinate + NADPH + H(+) [RHEA:35331]

Sub-pathway: LL-2,6-diaminopimelate from (S)-tetrahydrodipicolinate (succinylase route)
Step 1 of 3: 2,3,4,5-tetrahydropyridine-2,6-dicarboxylate N-succinyltransferase (EC 2.3.1.117). Genes: dapD (Tpau_1158, D5UVY2)
  (S)-2,3,4,5-tetrahydrodipicolinate + succinyl-CoA + H2O = (S)-2-succinylamino-6-oxoheptanedioate + CoA [RHEA:17325]

Sub-pathway: DL-2,6-diaminopimelate from LL-2,6-diaminopimelate
Step 1 of 1: diaminopimelate epimerase (EC 5.1.1.7). Genes: dapF (Tpau_1799, D5UMD7)
  (2S,6S)-2,6-diaminopimelate = meso-2,6-diaminopimelate [RHEA:15393]

Sub-pathway: L-lysine from DL-2,6-diaminopimelate
Step 1 of 1: diaminopimelate decarboxylase (EC 4.1.1.20). Genes: lysA (Tpau_1229, D5UW53)
  meso-2,6-diaminopimelate + H(+) = L-lysine + CO2 [RHEA:15101]
